Lipid A biosynthesis in Sulfuricella denitrificans skB26

Genome GCF_000297055.2 (Betaproteobacteria); 9 of 9 orthologous groups present.

- LpxA, Acyl-[acyl carrier protein]--UDP-N-acetylglucosamine O-acyltransferase (COG1043; EC 2.3.1.129): SCD_RS16400 (WP_009205599.1, 256 aa)
- LpxC, UDP-3-O-acyl-N-acetylglucosamine deacetylase (COG0774; EC 3.5.1.108): SCD_RS12250 (WP_023506997.1, 304 aa)
- LpxD, UDP-3-O-[3-hydroxymyristoyl] glucosamine N-acyltransferase (COG1044; EC 2.3.1.191): SCD_RS08045 (WP_023506898.1, 350 aa)
- LpxB, Lipid A disaccharide synthetase (COG0763; EC 2.4.1.182): SCD_RS08030 (WP_009205600.1, 378 aa)
- LpxK, Tetraacyldisaccharide-1-P 4'-kinase (Lipid A 4'-kinase) (COG1663; EC 2.7.1.130): SCD_RS09365 (WP_232504398.1, 320 aa)
- KdsA, 3-deoxy-D-manno-octulosonic acid (KDO) 8-phosphate synthase (COG2877; EC 2.5.1.55): SCD_RS07975 (WP_009205611.1, 278 aa)
- KdsB, CMP-2-keto-3-deoxyoctulosonic acid synthetase (COG1212; EC 2.7.7.38): SCD_RS09355 (WP_009204895.1, 251 aa)
- KdtA, 3-deoxy-D-manno-octulosonic-acid transferase (COG1519; EC 2.4.99.12;EC 2.4.99.13): SCD_RS14435 (WP_009207323.1, 417 aa)
- LpxP, Palmitoleoyl-ACP: Kdo2-lipid-IV acyltransferase (COG1560; EC 2.3.1.242): SCD_RS01525 (WP_041673597.1, 289 aa)
